Putrescine biosynthesis II

Organism: Capsicum annuum
Source: Plant Reactome R-CAN-1119304; GO: obsolete putrescine biosynthetic process from arginine (GO:0033388)

Inferred computationally, by protein orthology, from the curated rice pathway; names of forms and residue numbers follow that pathway's proteins.

Part of: Amine and polyamine biosynthesis

Steps in order:

Step 1. Arginine decarboxylase
Reaction: L-Arg -> CO2 + AGM
Location: cytosol
Enzyme or catalyst: LOC107840486, arginine decarboxylase activity (EC 4.1.1.19)
Where:
  L-Arg = L-argininium(1+)
  AGM = agmatinium(2+)
Leads to: step 2

Step 2. Agmatine deiminase
Reaction: AGM + H2O -> NH3 + N-Carbamoylputrescine
Location: cytosol
Enzyme or catalyst: LOC107850940, agmatine deiminase activity (EC 3.5.3.12)
Leads to: step 3

Step 3. N-carbamoylputrescine amidase
Reaction: N-Carbamoylputrescine + H2O -> Putrescine + CO2 + NH3
Location: cytosol
Enzyme or catalyst: T459_28588, N-carbamoylputrescine amidase activity (EC 3.5.1.53)
Where:
  Putrescine = 1,4-butanediammonium
Leads on, in another pathway, to: Spermidine synthase (in Spermidine biosynthesis)

Members (3): LOC107840486, LOC107850940, T459_28588